# Ascorbate and aldarate metabolism - Microbacterium plantarum
KEGG pathway mpln00053
Organism: Microbacterium plantarum (Prokaryotes > Bacteria > Actinomycetota > Microbacterium)
Genes are placed on KEGG's reference pathway by orthology. The organism may not use every step.
Only part of this genome's gene assignments is listed here.
Class: Metabolism > Carbohydrate metabolism

Reactions:
* UDP-glucose => UDP-glucuronate. UDP-glucose + H2O + 2 NAD+ <=> UDP-glucuronate + 2 NADH + 2 H+ (R00286, EC 1.1.1.22). Catalysed by UDPglucose 6-dehydrogenase: VC184_13670.
* Ascorbate => L-Ascorbate 6-phosphate. Protein N(pi)-phospho-L-histidine + Ascorbate <=> Protein histidine + L-Ascorbate 6-phosphate (R07671, EC 2.7.1.194). Catalysed by ascorbate PTS system EIIA or EIIAB component: VC184_10535; ascorbate PTS system EIIB component: VC184_10530; ascorbate PTS system EIIC component: VC184_10525.
* 3-Dehydro-L-gulonate => 3-Dehydro-L-gulonate 6-phosphate. 3-Dehydro-L-gulonate + ATP <=> 3-Dehydro-L-gulonate 6-phosphate + ADP (R07127, EC 2.7.1.53). Catalysed by L-xylulokinase: VC184_15795.
